Organism: Kribbella antibiotica. Proteins placed by automatic annotation (unreviewed entries).

Sub-pathway: 2-hydroxy-3-oxobutyl phosphate from D-ribulose 5-phosphate
Step 1 of 1: 3,4-dihydroxy-2-butanone-4-phosphate synthase (EC 4.1.99.12); GTP cyclohydrolase II (EC 3.5.4.25). Genes: ribBA (E1263_10775, A0A4R4ZNU6)
  D-ribulose 5-phosphate = (2S)-2-hydroxy-3-oxobutyl phosphate + formate + H(+) [RHEA:18457]
  GTP + 4 H2O = 2,5-diamino-6-hydroxy-4-(5-phosphoribosylamino)-pyrimidine + formate + 2 phosphate + 3 H(+) [RHEA:23704]

Sub-pathway: 5-amino-6-(D-ribitylamino)uracil from GTP
Step 2 of 4: diaminohydroxyphosphoribosylaminopyrimidine deaminase (EC 3.5.4.26); 5-amino-6-(5-phosphoribosylamino)uracil reductase (EC 1.1.1.193). Genes: ribD (E1263_10760, A0A4R4ZRQ0)
  2,5-diamino-6-hydroxy-4-(5-phosphoribosylamino)-pyrimidine + H2O + H(+) = 5-amino-6-(5-phospho-D-ribosylamino)uracil + NH4(+) [RHEA:21868]
  5-amino-6-(5-phospho-D-ribitylamino)uracil + NADP(+) = 5-amino-6-(5-phospho-D-ribosylamino)uracil + NADPH + H(+) [RHEA:17845]

Sub-pathway: riboflavin from 2-hydroxy-3-oxobutyl phosphate and 5-amino-6-(D-ribitylamino)uracil
Step 1 of 2: 6,7-dimethyl-8-ribityllumazine synthase (EC 2.5.1.78). Genes: ribH (E1263_10780, A0A4R4ZU37)
  (2S)-2-hydroxy-3-oxobutyl phosphate + 5-amino-6-(D-ribitylamino)uracil = 6,7-dimethyl-8-(1-D-ribityl)lumazine + phosphate + 2 H2O + H(+) [RHEA:26152]

Not placed at a step:
Other members. Genes: ribD (E1263_15555, A0A4R4ZKL5), E1263_02315 (A0A4R4ZUP4)

Pathway: riboflavin biosynthesis (cofactor biosynthesis) in Kribbella antibiotica.
